# Predicted complex SPANXA1-SPANXB1
Organism: Homo sapiens
Complex Portal accession: CPX-25552

Components:
1. SPANXB1 (Sperm protein associated with the nucleus on the X chromosome B1, UniProt Q9NS25)
2. SPANXA1 (Sperm protein associated with the nucleus on the X chromosome A, UniProt Q9NS26)

hu.MAP: huMAP3_14707.1
Evidence: machine learning method evidence used in automatic assertion (ECO:0008004)